Organism: Punica granatum
Source: MapMan bin assignment (PLAZA 5.0)

2-isopropylmalate synthase (2):
PGR004G1113 PGR142G2160

Isopropylmalate isomerase heterodimer (2):
PGR004G0234, PGR031G2826

3-isopropylmalate dehydrogenase (1):
PGR102G0990

MapMan bin: Amino acid metabolism > biosynthesis > pyruvate family > pyruvate-derived amino acids > leucine
Identifier: 4.1.3.2.5
Parent bin: Amino acid metabolism > biosynthesis > pyruvate family > pyruvate-derived amino acids
Child terms with annotated genes: Amino acid metabolism > biosynthesis > pyruvate family > pyruvate-derived amino acids > leucine > 2-isopropylmalate synthase (2); Amino acid metabolism > biosynthesis > pyruvate family > pyruvate-derived amino acids > leucine > isopropylmalate isomerase heterodimer (2); Amino acid metabolism > biosynthesis > pyruvate family > pyruvate-derived amino acids > leucine > 3-isopropylmalate dehydrogenase (1)
